Organism: Glycine max
Source: MapMan bin assignment (MapMan store resource 533)

Galactinol synthase (6):
GOLS, LOC100792129, LOC100800249, LOC100804007, LOC100809287, LOC100819991

Galactinol-sucrose galactosyltransferase (4):
LOC100785506, LOC100785582, LOC102663960, LOC102665546

Raffinose synthase (3):
- LOC100790775 (galactinol--sucrose galactosyltransferase)
- LOC100798883 (galactinol--sucrose galactosyltransferase)
- LOC100800308 (galactinol--sucrose galactosyltransferase)

Stachyose synthase (1):
- STS (stachyose synthase)

Alkaline alpha-galactosidase (1):
LOC100807861

Alpha-galactosidase (9):
LOC100784072 LOC100789787 LOC100797088 LOC100804260 LOC100804290 LOC100812330 LOC100815153 LOC100815682 LOC547845

MapMan bin: Carbohydrate metabolism > oligosaccharide metabolism
Identifier: 3.4
Parent bin: Carbohydrate metabolism
Child terms with annotated genes: Carbohydrate metabolism > oligosaccharide metabolism > galactinol synthase (6); Carbohydrate metabolism > oligosaccharide metabolism > galactinol-sucrose galactosyltransferase (4); Carbohydrate metabolism > oligosaccharide metabolism > raffinose synthase (3); Carbohydrate metabolism > oligosaccharide metabolism > stachyose synthase (1); Carbohydrate metabolism > oligosaccharide metabolism > alkaline alpha-galactosidase (SIP2) (1); Carbohydrate metabolism > oligosaccharide metabolism > alpha-galactosidase (AGAL) (9)
